Pathway: Two-component system - Streptococcus ferus
KEGG pathway sfer02020
Organism: Streptococcus ferus (Prokaryotes > Bacteria > Bacilli > Streptococcus)
The steps and any description are KEGG's general ones. This genome's genes are matched to them by orthology.
Class: Environmental Information Processing > Signal transduction

Two-component signal transduction systems enable bacteria to sense, respond, and adapt to changes in their environment or in their intracellular state. Each two-component system consists of a sensor protein-histidine kinase (HK) and a response regulator (RR). In the prototypical two-component pathway, the sensor HK phosphorylates its own conserved His residue in response to a signal(s) in the environment. Subsequently, the phosphoryl group of HK is transferred onto a specific Asp residue on the RR. The activated RR can then effect changes in cellular physiology, often by regulating gene expression. Two-component pathways thus often enable cells to sense and respond to stimuli by inducing changes in transcription.

## Interactions and regulation (reference wiring, genes placed by orthology)
  Key: -> activation, -| inhibition, => induced expression, =| repressed expression, --- binding, -+- dissociation, ..> indirect effect, -/- lost interaction, ... state change.
  Orthophosphate is linked to phoR (relation type not given)
  phoR -> phoP (phosphorylation)
  Bacitracin/Ramoplanin A2/Vancomycin is linked to vraS (relation type not given)
  vraS -> vraR_1 (phosphorylation)
  vraR_1 => vraS; vraR_1
  yvfT -> vraR_2 (phosphorylation)
  yycG -> vicR (phosphorylation)
  vicR => gtfB/gtfC_1
  Bacitracin is linked to the complex of NCTC12278_00929 [braE] + macB_2 (relation type not given)
  arlS_1/tcrY -| ciaR
  ciaR => NCTC12278_00885 [ciaX]; ciaR; arlS_1/tcrY
  arlS_2 -> arlR_2 (phosphorylation)
  ypdA -> lytR_1 (phosphorylation)
  lytR_1 => lrgA_1; lrgB
  NCTC12278_00929 [braE] -> graS
  graS -> graR (phosphorylation)
  graR => macB_2; NCTC12278_00929 [braE]

## Genes
  phoR (NCTC12278_01894): alkaline phosphatase synthesis sensor protein [K07636; EC 2.7.13.3]
  phoP (NCTC12278_01895): alkaline phosphatase synthesis transcriptional regulatory protein PhoP [K07658]
  pstS_1 (NCTC12278_00875): putative phosphate ABC transporter, extracellular phosphate-binding lipoprotein [K02040]
  pstS_2 (NCTC12278_01893): phosphate ABC transporter substrate-binding protein [K02040]
  htrA (NCTC12278_01922): serine protease HtrA [K04771; EC 3.4.21.107]
  yycG (NCTC12278_00667): histidine kinase [K07652; EC 2.7.13.3]
  vicR (NCTC12278_00666): two-component response regulator [K07668]
  gtfB (NCTC12278_00933): glucosyltransferase-I [K00689; EC 2.4.1.5]
  gtfC_1 (NCTC12278_01070): glucosyltransferase-S [K00689; EC 2.4.1.5]
  dnaA (NCTC12278_00001): chromosomal replication initiation protein [K02313]
  NCTC12278_00929: ABC transporter permease protein [K19084]
  macB_2 (NCTC12278_00930): peptide ABC transporter ATPase [K19083]
  graS (NCTC12278_00927): histidine kinase [K19081; EC 2.7.13.3]
  graR (NCTC12278_00928): response regulator [K19082]
  mprF (NCTC12278_01783): phosphatidylglycerol lysyltransferase [K14205; EC 2.3.2.3]
  arlS_1 (NCTC12278_00887): histidine kinase sensor CiaH [K14982; EC 2.7.13.3]
  tcrY (NCTC12278_01055): putative histidine kinase [K14982; EC 2.7.13.3]
  ciaR (NCTC12278_00886): DNA-binding response regulator CiaR [K14983]
  NCTC12278_00885: Uncharacterised protein [K15860]
  NCTC12278_00233: D-alanyl-D-alanine carboxypeptidase [K07260; EC 3.4.17.14]
  arlR_1 (NCTC12278_00368): response regulator GcrR for glucan-binding protein C [K18941]
  arlS_2 (NCTC12278_01658): two-component sensor [K18986; EC 2.7.13.3]
  arlR_2 (NCTC12278_01659): winged helix family two component transcriptional regulator [K18987]
  ypdA (NCTC12278_00533): histidine kinase LytS [K07704; EC 2.7.13.3]
  lytR_1 (NCTC12278_00532): response regulator [K07705]
  lrgA_1 (NCTC12278_00531): LrgA family protein [K05338]
  lrgB (NCTC12278_00530): murein hydrolase regulator LrgB [K05339]
  NCTC12278_01551: ComX1, transcriptional regulator of competence-specific genes [K12296]
  NCTC12278_00290: ComX1, transcriptional regulator of competence-specific genes [K12296]
  NCTC12278_00011: beta-lactamase [K01467; EC 3.5.2.6]
  yvfT (NCTC12278_00638): putative sensor histidine kinase [K07778; EC 2.7.13.3]
  vraR_2 (NCTC12278_00639): DNA-binding response regulator [K07693]
  vraS (NCTC12278_00445): putative histidine kinase [K11617; EC 2.7.13.3]
  vraR_1 (NCTC12278_00446): response regulator [K11618]
  nrgB (NCTC12278_01461): nitrogen regulatory protein P-II 1 [K04751]
  glnA (NCTC12278_01677): glutamine synthetase [K01915; EC 6.3.1.2]
  yfkJ (NCTC12278_00103): phosphotyrosine protein phosphatase [K25307; EC 3.1.3.48]
  mnaA (NCTC12278_00741): UDP-N-acetylglucosamine 2-epimerase [K01791; EC 5.1.3.14]
